Inositol phosphate metabolism - Planktothrix agardhii
KEGG pathway pagh00562
Organism: Planktothrix agardhii (Prokaryotes > Bacteria > Cyanobacteriota > Planktothrix)
The steps and any description are KEGG's general ones. This genome's genes are matched to them by orthology.
Only part of this genome's gene assignments is listed here.
Class: Metabolism > Carbohydrate metabolism

Reactions
  1D-myo-Inositol 3-phosphate => myo-Inositol. 1D-myo-Inositol 3-phosphate + H2O <=> myo-Inositol + Orthophosphate (R01187, EC 3.1.3.25). Catalysed by myo-inositol-1(or 4)-monophosphatase: NIES204_29850, NIES204_36130.
  Inositol 1-phosphate => myo-Inositol. Inositol 1-phosphate + H2O <=> myo-Inositol + Orthophosphate (R01185, EC 3.1.3.25). Catalysed by myo-inositol-1(or 4)-monophosphatase: NIES204_29850, NIES204_36130.
  3-Oxopropanoate => Acetyl-CoA. 3-Oxopropanoate + CoA + NAD+ <=> Acetyl-CoA + CO2 + NADH + H+ (R00705, EC 1.2.1.18, 1.2.1.27). Catalysed by malonate-semialdehyde dehydrogenase (acetylating) / methylmalonate-semialdehyde dehydrogenase: NIES204_34010.
  3-Oxopropanoate => Acetyl-CoA. 3-Oxopropanoate + CoA + NADP+ <=> Acetyl-CoA + CO2 + NADPH + H+ (R00706, EC 1.2.1.18). Catalysed by malonate-semialdehyde dehydrogenase (acetylating) / methylmalonate-semialdehyde dehydrogenase: NIES204_34010.
  Glycerone phosphate => D-Glyceraldehyde 3-phosphate. D-Glyceraldehyde 3-phosphate <=> Glycerone phosphate (R01015, EC 5.3.1.1). Catalysed by triosephosphate isomerase (TIM): tpi (NIES204_21080).
  myo-Inositol 4-phosphate => myo-Inositol. myo-Inositol 4-phosphate + H2O <=> myo-Inositol + Orthophosphate (R01186, EC 3.1.3.25). Catalysed by myo-inositol-1(or 4)-monophosphatase: NIES204_29850, NIES204_36130.
